Ribosome 50S subunit in Agreia COWG

Genome GCF_904528075.1 (Actinomycetota); 33 of 33 orthologous groups present.

- RplA, Ribosomal protein L1 (COG0081): AGREI_RS02755 (WP_202566020.1, 229 aa)
- RplB, Ribosomal protein L2 (COG0090): AGREI_RS11745 (WP_202563869.1, 279 aa)
- RplC, Ribosomal protein L3 (COG0087): AGREI_RS11760 (WP_202563872.1, 224 aa)
- RplD, Ribosomal protein L4 (COG0088): AGREI_RS11755 (WP_202563871.1, 221 aa)
- RplE, Ribosomal protein L5 (COG0094): AGREI_RS11700 (WP_202563861.1, 196 aa)
- RplF, Ribosomal protein L6P/L9E (COG0097): AGREI_RS11690 (WP_202563860.1, 178 aa)
- RplI, Ribosomal protein L9 (COG0359): AGREI_RS16345 (WP_202565517.1, 150 aa)
- RplJ, Ribosomal protein L10 (COG0244): AGREI_RS02845 (WP_044441564.1, 170 aa)
- RplK, Ribosomal protein L11 (COG0080): AGREI_RS02750 (WP_055776148.1, 143 aa)
- RplL, Ribosomal protein L7/L12 (COG0222): AGREI_RS02850 (WP_202566032.1, 127 aa)
- RplM, Ribosomal protein L13 (COG0102): AGREI_RS11580 (WP_202563842.1, 148 aa)
- RplN, Ribosomal protein L14 (COG0093): AGREI_RS11710 (WP_202563863.1, 122 aa)
- RplO, Ribosomal protein L15 (COG0200): AGREI_RS11670 (WP_202563857.1, 211 aa)
- RplP, Ribosomal protein L16/L10AE (COG0197): AGREI_RS11725 (WP_202563866.1, 139 aa)
- RplQ, Ribosomal protein L17 (COG0203): AGREI_RS11590 (WP_202563844.1, 185 aa)
- RplR, Ribosomal protein L18 (COG0256): AGREI_RS11685 (WP_202563859.1, 123 aa)
- RplS, Ribosomal protein L19 (COG0335): AGREI_RS05205 (WP_202566514.1, 116 aa)
- RplT, Ribosomal protein L20 (COG0292): AGREI_RS06310 (WP_202566871.1, 128 aa)
- RplU, Ribosomal protein L21 (COG0261): AGREI_RS05880 (WP_202566756.1, 102 aa)
- RplV, Ribosomal protein L22 (COG0091): AGREI_RS11735 (WP_202563868.1, 131 aa)
- RplW, Ribosomal protein L23 (COG0089): AGREI_RS11750 (WP_202563870.1, 101 aa)
- RplX, Ribosomal protein L24 (COG0198): AGREI_RS11705 (WP_202563862.1, 119 aa)
- RplY, Ribosomal protein L25 (general stress protein Ctc) (COG1825): AGREI_RS10265 (WP_202563581.1, 209 aa)
- RpmA, Ribosomal protein L27 (COG0211): AGREI_RS05885 (WP_202566758.1, 84 aa)
- RpmB, Ribosomal protein L28 (COG0227): AGREI_RS15120 (WP_044443724.1, 78 aa)
- RpmC, Ribosomal protein L29 (COG0255): AGREI_RS11720 (WP_202563865.1, 109 aa)
- RpmD, Ribosomal protein L30/L7E (COG1841): AGREI_RS11675 (WP_044440029.1, 61 aa)
- RpmE, Ribosomal protein L31 (COG0254): AGREI_RS07175 (WP_202567009.1, 83 aa)
- RpmF, Ribosomal protein L32 (COG0333): AGREI_RS04780 (WP_202566366.1, 67 aa)
- RpmG, Ribosomal protein L33 (COG0267): AGREI_RS15115 (WP_202565115.1, 55 aa)
- RpmH, Ribosomal protein L34 (COG0230): AGREI_RS16460 (WP_010204566.1, 45 aa)
- RpmI, Ribosomal protein L35 (COG0291): AGREI_RS06305 (WP_044443028.1, 64 aa)
- RpmJ, Ribosomal protein L36 (COG0257): AGREI_RS11610 (WP_044440044.1, 38 aa)
